Pathway: Fructose and mannose metabolism - Shewanella marisflavi
KEGG pathway smav00051
Organism: Shewanella marisflavi (Prokaryotes > Bacteria > other Gammaproteobacteria > Shewanella)
Derived from the reference map by orthology, which does not show that the pathway is active here.
Class: Metabolism > Carbohydrate metabolism

GDP-L-Fuc biosynthesis, GDP-Man => GDP-L-Fuc (module M01016, complete in this genome):
(1) GDP-mannose => GDP-4-dehydro-6-deoxy-D-mannose. GDP-mannose <=> GDP-4-dehydro-6-deoxy-D-mannose + H2O (R00888, EC 4.2.1.47). Catalysed by GDPmannose 4,6-dehydratase: gmd (CFF01_12440).
(2) GDP-4-dehydro-6-deoxy-D-mannose => GDP-L-fucose. GDP-L-fucose + NADP+ <=> GDP-4-dehydro-6-deoxy-D-mannose + NADPH + H+ (R05692, EC 1.1.1.271). Catalysed by GDP-L-fucose synthase: CFF01_12435.

GDP-Man biosynthesis, Man => GDP-Man (module M01015, partly present):
(1) D-Mannose => D-Mannose 6-phosphate. Reaction R01326. No gene is listed for this step.
(2) D-Mannose 6-phosphate <=> D-Mannose 1-phosphate (R01818, EC 5.4.2.8). Catalysed by phosphomannomutase: CFF01_12420, CFF01_06590.
(3) D-Mannose 1-phosphate => GDP-mannose. GTP + D-Mannose 1-phosphate <=> Diphosphate + GDP-mannose (R00885, EC 2.7.7.13). Catalysed by mannose-1-phosphate guanylyltransferase: CFF01_12425.

Further reactions:
- D-Fructose => D-Fructose 6-phosphate. ATP + D-Fructose <=> ADP + D-Fructose 6-phosphate (R00760, EC 2.7.1.4). Catalysed by fructokinase: CFF01_10860, CFF01_12310.
- D-Fructose 1,6-bisphosphate => D-Fructose 6-phosphate. D-Fructose 1,6-bisphosphate + H2O <=> D-Fructose 6-phosphate + Orthophosphate (R00762, EC 3.1.3.11). Catalysed by fructose-1,6-bisphosphatase I: CFF01_15625.
- D-Fructose 1,6-bisphosphate <=> D-Glyceraldehyde 3-phosphate. D-Fructose 1,6-bisphosphate <=> Glycerone phosphate + D-Glyceraldehyde 3-phosphate (R01068, EC 4.1.2.13). Catalysed by fructose-bisphosphate aldolase, class II: CFF01_03650.
- D-Glyceraldehyde 3-phosphate <=> Glycerone phosphate (R01015, EC 5.3.1.1). Catalysed by triosephosphate isomerase (TIM): CFF01_05235.
- D-Fructose 1-phosphate <=> Glycerone phosphate + D-Glyceraldehyde (R02568, EC 4.1.2.13). Catalysed by fructose-bisphosphate aldolase, class II: CFF01_03650.
- D-Mannitol 1-phosphate <=> Mannitol. D-Mannitol 1-phosphate + H2O <=> Mannitol + Orthophosphate (R02167, EC 3.1.3.22). Catalysed by mannitol-1-/sugar-/sorbitol-6-/2-deoxyglucose-6-phosphatase: CFF01_16800.

Compounds on the reference map, across all species:
D-Fructose 6-phosphate; D-Fructose; GDP-mannose; Glycerone phosphate; D-Glyceraldehyde 3-phosphate; D-Mannose; (S)-Lactate; L-Sorbose; alpha-D-Glucose; D-Mannose 6-phosphate; GDP-L-fucose; D-Fructose 1,6-bisphosphate; Mannitol; (S)-Lactaldehyde; Mannan; L-Rhamnose; D-Glyceraldehyde; D-Mannose 1-phosphate; D-Mannitol 1-phosphate; beta-D-Fructose 2,6-bisphosphate; D-Sorbitol; L-Rhamnulose; GDP-D-mannuronate; L-Fucose; D-Fructose 1-phosphate; Sorbitol 6-phosphate; L-Fuculose 1-phosphate; L-Rhamnulose 1-phosphate; GDP-4-dehydro-6-deoxy-D-mannose; Fructan; D-Allose; L-Fuconate; L-Fuculose; (Alginate)n; L-Rhamnonate; L-Rhamnofuranose; 1,4-beta-D-Mannan; Sorbose 1-phosphate; D-Allose 6-phosphate; GDP-6-deoxy-D-talose; L-Fucose 1-phosphate; L-Rhamnono-1,4-lactone; GDP-6-deoxy-D-mannose; beta-D-Fructose 2-phosphate; 2-Dehydro-3-deoxy-L-fuconate; 2-Dehydro-3-deoxy-L-rhamnonate; (beta-D-Mannuronate)n; Oligouronide with 4-deoxy-alpha-L-erythro-hex-4-enopyranuronosyl group; ADP-mannose; 2-(alpha-D-Mannosyl)-3-phosphoglycerate; 2-O-(alpha-D-Mannosyl)-D-glycerate; L-Fucono-1,5-lactone; D-Allulose 6-phosphate; 2,4-Diketo-3-deoxy-L-fuconate; beta-L-Fucopyranose

Modules complete in this genome:
- GDP-L-Fuc biosynthesis, GDP-Man => GDP-L-Fuc (M01016)

Related pathways:
- Glycolysis / Gluconeogenesis; Galactose metabolism; Ascorbate and aldarate metabolism; Amino sugar and nucleotide sugar metabolism; Pyruvate metabolism
